Glycolysis / Gluconeogenesis - Anoxybacillus flavithermus
KEGG pathway afl00010
Organism: Anoxybacillus flavithermus (Prokaryotes > Bacteria > Bacilli > Anoxybacillus)
Projected from a reference pathway through KEGG orthologs, so not all of it need apply to this organism.
Class: Metabolism > Carbohydrate metabolism

Glycolysis is the process of converting glucose into pyruvate and generating small amounts of ATP (energy) and NADH (reducing power). It is a central pathway that produces important precursor metabolites: six-carbon compounds of glucose-6P and fructose-6P and three-carbon compounds of glycerone-P, glyceraldehyde-3P, glycerate-3P, phosphoenolpyruvate, and pyruvate. Acetyl-CoA, another important precursor metabolite, is produced by oxidative decarboxylation of pyruvate. When the enzyme genes of this pathway are examined in completely sequenced genomes, the reaction steps of three-carbon compounds from glycerone-P to pyruvate form a conserved core module, which is found in almost all organisms and which sometimes contains operon structures in bacterial genomes. Gluconeogenesis is a synthesis pathway of glucose from noncarbohydrate precursors. It is essentially a reversal of glycolysis with minor variations of alternative paths.

[Glycolysis (Embden-Meyerhof pathway), glucose => pyruvate (module M00001, complete in this genome)]
1. alpha-D-Glucose => alpha-D-Glucose 6-phosphate. ATP + alpha-D-Glucose <=> ADP + alpha-D-Glucose 6-phosphate (R01786, EC 2.7.1.2). Catalysed by glucokinase: glcK (Aflv_0895).
2. alpha-D-Glucose 6-phosphate <=> D-Fructose 6-phosphate (R13199, EC 5.3.1.9). Catalysed by glucose-6-phosphate isomerase: pgi (Aflv_2385).
3. D-Fructose 6-phosphate => D-Fructose 1,6-bisphosphate. ATP + D-Fructose 6-phosphate <=> ADP + D-Fructose 1,6-bisphosphate (R00756, EC 2.7.1.11). Catalysed by 6-phosphofructokinase 1: pfkA (Aflv_0499).
4. D-Fructose 1,6-bisphosphate <=> Glycerone phosphate + D-Glyceraldehyde 3-phosphate (R01068, EC 4.1.2.13). Catalysed by fructose-bisphosphate aldolase, class II: fbaA (Aflv_2729).
5. Glycerone phosphate <=> D-Glyceraldehyde 3-phosphate. D-Glyceraldehyde 3-phosphate <=> Glycerone phosphate (R01015, EC 5.3.1.1). Catalysed by triosephosphate isomerase (TIM): tpiA (Aflv_2516).
6. D-Glyceraldehyde 3-phosphate <=> 3-Phospho-D-glyceroyl phosphate. D-Glyceraldehyde 3-phosphate + Orthophosphate + NAD+ <=> 3-Phospho-D-glyceroyl phosphate + NADH + H+ (R01061, EC 1.2.1.12, 1.2.1.59). Catalysed by glyceraldehyde 3-phosphate dehydrogenase (phosphorylating): gapA (Aflv_2518); glyceraldehyde-3-phosphate dehydrogenase (NAD(P)+) (phosphorylating): gapB (Aflv_0514). Alternatively: D-Glyceraldehyde 3-phosphate + Orthophosphate + NADP+ <=> 3-Phospho-D-glyceroyl phosphate + NADPH + H+ (R01063, EC 1.2.1.59). Catalysed by glyceraldehyde-3-phosphate dehydrogenase (NAD(P)+) (phosphorylating): gapB.
7. 3-Phospho-D-glyceroyl phosphate <=> 3-Phospho-D-glycerate. ATP + 3-Phospho-D-glycerate <=> ADP + 3-Phospho-D-glyceroyl phosphate (R01512, EC 2.7.2.3). Catalysed by phosphoglycerate kinase: pgk (Aflv_2517).
8. 3-Phospho-D-glycerate <=> 2-Phospho-D-glycerate. 2-Phospho-D-glycerate <=> 3-Phospho-D-glycerate (R01518, EC 5.4.2.12). Catalysed by 2,3-bisphosphoglycerate-independent phosphoglycerate mutase: pgm (Aflv_2515).
9. 2-Phospho-D-glycerate <=> Phosphoenolpyruvate. 2-Phospho-D-glycerate <=> Phosphoenolpyruvate + H2O (R00658, EC 4.2.1.11). Catalysed by enolase 1/2/3: eno (Aflv_2514).
10. Phosphoenolpyruvate => Pyruvate. ATP + Pyruvate <=> ADP + Phosphoenolpyruvate (R00200, EC 2.7.1.40). Catalysed by pyruvate kinase: Aflv_0500.

[Gluconeogenesis, oxaloacetate => fructose-6P (module M00003, complete in this genome)]
1. Oxaloacetate => Phosphoenolpyruvate. ATP + Oxaloacetate <=> ADP + Phosphoenolpyruvate + CO2 (R00341, EC 4.1.1.49). Catalysed by phosphoenolpyruvate carboxykinase (ATP): pckA (Aflv_0413).
2. Phosphoenolpyruvate <=> 2-Phospho-D-glycerate. Reaction R00658 (eno), as in step 9 of module M00001.
3. 2-Phospho-D-glycerate <=> 3-Phospho-D-glycerate. Reaction R01518 (pgm), as in step 8 of module M00001.
4. 3-Phospho-D-glycerate <=> 3-Phospho-D-glyceroyl phosphate. Reaction R01512 (pgk), as in step 7 of module M00001.
5. 3-Phospho-D-glyceroyl phosphate <=> D-Glyceraldehyde 3-phosphate. Reaction R01061 (gapA, gapB), as in step 6 of module M00001. Alternatively: Reaction R01063 (gapB), as in step 6 of module M00001.
6. D-Glyceraldehyde 3-phosphate <=> Glycerone phosphate. Reaction R01015 (tpiA), as in step 5 of module M00001.
7. Glycerone phosphate + D-Glyceraldehyde 3-phosphate <=> D-Fructose 1,6-bisphosphate. Reaction R01068 (fbaA), as in step 4 of module M00001.
8. D-Fructose 1,6-bisphosphate => D-Fructose 6-phosphate. D-Fructose 1,6-bisphosphate + H2O <=> D-Fructose 6-phosphate + Orthophosphate (R00762, EC 3.1.3.11). Catalysed by fructose-1,6-bisphosphatase II: glpX (Aflv_2726).

[Pyruvate oxidation, pyruvate => acetyl-CoA (module M00307, complete in this genome)]
1. Pyruvate + Thiamin diphosphate => 2-(alpha-Hydroxyethyl)thiamine diphosphate. Pyruvate + Thiamin diphosphate <=> 2-(alpha-Hydroxyethyl)thiamine diphosphate + CO2 (R00014, EC 1.2.4.1). Catalysed by pyruvate dehydrogenase E1 component subunit alpha: pdhA (Aflv_1894); pyruvate dehydrogenase E1 component subunit beta: pdhB (Aflv_1893).
2. 2-(alpha-Hydroxyethyl)thiamine diphosphate + Enzyme N6-(lipoyl)lysine <=> [Dihydrolipoyllysine-residue acetyltransferase] S-acetyldihydrolipoyllysine + Thiamin diphosphate (R03270, EC 1.2.4.1). Catalysed by pyruvate dehydrogenase E1 component subunit alpha: pdhA; pyruvate dehydrogenase E1 component subunit beta: pdhB.
3. [Dihydrolipoyllysine-residue acetyltransferase] S-acetyldihydrolipoyllysine <=> Acetyl-CoA + Enzyme N6-(dihydrolipoyl)lysine. Acetyl-CoA + Enzyme N6-(dihydrolipoyl)lysine <=> CoA + [Dihydrolipoyllysine-residue acetyltransferase] S-acetyldihydrolipoyllysine (R02569, EC 2.3.1.12). Catalysed by pyruvate dehydrogenase E2 component (dihydrolipoyllysine-residue acetyltransferase): pdhC (Aflv_1892).
* Alternative to steps 1-3: Pyruvate => Acetyl-CoA. Pyruvate + CoA + NAD+ <=> Acetyl-CoA + CO2 + NADH + H+ (R00209, EC 1.2.1.104). Catalysed by pyruvate dehydrogenase E1 component subunit alpha: pdhA; pyruvate dehydrogenase E1 component subunit beta: pdhB; dihydrolipoyl dehydrogenase: lpdV (Aflv_0961), pdhD (Aflv_1891); pyruvate dehydrogenase E2 component (dihydrolipoyllysine-residue acetyltransferase): pdhC. Alternatively: 2 Reduced ferredoxin + Acetyl-CoA + CO2 + 2 H+ <=> 2 Oxidized ferredoxin + Pyruvate + CoA (R01196, EC 1.2.7.11). Catalysed by 2-oxoglutarate/2-oxoacid ferredoxin oxidoreductase subunit alpha: Aflv_1525; 2-oxoglutarate/2-oxoacid ferredoxin oxidoreductase subunit beta: Aflv_1524.
4. Enzyme N6-(dihydrolipoyl)lysine <=> Enzyme N6-(lipoyl)lysine. Enzyme N6-(dihydrolipoyl)lysine + NAD+ <=> Enzyme N6-(lipoyl)lysine + NADH + H+ (R07618, EC 1.8.1.4). Catalysed by dihydrolipoyl dehydrogenase: lpdV, pdhD.

[Further reactions]
* alpha-D-Glucose <=> beta-D-Glucose (R01602, EC 5.1.3.3). Catalysed by aldose 1-epimerase: galM (Aflv_0538).
* beta-D-Glucose => beta-D-Glucose 6-phosphate. ATP + beta-D-Glucose <=> ADP + beta-D-Glucose 6-phosphate (R01600, EC 2.7.1.2). Catalysed by glucokinase: glcK.
* alpha-D-Glucose 6-phosphate <=> beta-D-Glucose 6-phosphate (R02739, EC 5.3.1.9). Catalysed by glucose-6-phosphate isomerase: pgi.
* alpha-D-Glucose 6-phosphate <=> beta-D-Fructose 6-phosphate (R02740, EC 5.3.1.9). Catalysed by glucose-6-phosphate isomerase: pgi.
* Acetate => Acetyl-CoA. ATP + Acetate + CoA <=> AMP + Diphosphate + Acetyl-CoA (R00235, EC 6.2.1.1). Catalysed by acetyl-CoA synthetase: acsA (Aflv_0462), Aflv_0474.
* Acetaldehyde <=> Acetate. Acetaldehyde + NAD+ + H2O <=> Acetate + NADH + H+ (R00710, EC 1.2.1.3). Catalysed by aldehyde dehydrogenase (NAD+): Aflv_0271, dhaS (Aflv_1184).
* Acetaldehyde <=> Acetate. Acetaldehyde + NADP+ + H2O <=> Acetate + NADPH + H+ (R00711, EC 1.2.1.-). Catalysed by aldehyde dehydrogenase: dhaS (Aflv_1604).
* (S)-Lactate <=> Pyruvate. (S)-Lactate + NAD+ <=> Pyruvate + NADH + H+ (R00703, EC 1.1.1.27). Catalysed by L-lactate dehydrogenase: ldh (Aflv_0889).
* Ethanol <=> Acetaldehyde. Ethanol + NAD+ <=> Acetaldehyde + NADH + H+ (R00754, EC 1.1.1.1). Catalysed by S-(hydroxymethyl)glutathione dehydrogenase / alcohol dehydrogenase: gutB (Aflv_1185); acetaldehyde dehydrogenase / alcohol dehydrogenase: Aflv_2814; alcohol dehydrogenase, propanol-preferring: adhA (Aflv_0338).
* D-Glucose 1-phosphate <=> alpha-D-Glucose 6-phosphate (R00959, EC 5.4.2.2). Catalysed by phosphoglucomutase: Aflv_2333.
* D-Glucose => alpha-D-Glucose 6-phosphate. Protein N(pi)-phospho-L-histidine + D-Glucose <=> Protein histidine + alpha-D-Glucose 6-phosphate (R02738, EC 2.7.1.199). Catalysed by sugar PTS system EIIA component: crr (Aflv_2787); glucose PTS system EIICBA or EIICB component: ptsG (Aflv_1941).
* Salicin => Salicin 6-phosphate. Protein N(pi)-phospho-L-histidine + Salicin <=> Protein histidine + Salicin 6-phosphate (R04394, EC 2.7.1.-). Catalysed by sugar PTS system EIIA component: crr.
* Arbutin => Arbutin 6-phosphate. Protein N(pi)-phospho-L-histidine + Arbutin <=> Protein histidine + Arbutin 6-phosphate (R05132, EC 2.7.1.-). Catalysed by sugar PTS system EIIA component: crr.

[Compounds on the reference map, across all species]
Pyruvate; Acetyl-CoA; D-Glucose; Acetate; Oxaloacetate; Thiamin diphosphate; Phosphoenolpyruvate; Acetaldehyde; D-Fructose 6-phosphate; D-Glucose 1-phosphate; Glycerone phosphate; D-Glyceraldehyde 3-phosphate; (S)-Lactate; 3-Phospho-D-glycerate; beta-D-Glucose; 3-Phospho-D-glyceroyl phosphate; alpha-D-Glucose; D-Fructose 1,6-bisphosphate; Ethanol; 2-Phospho-D-glycerate; alpha-D-Glucose 6-phosphate; 2,3-Bisphospho-D-glycerate; beta-D-Glucose 6-phosphate; Salicin; 2-(alpha-Hydroxyethyl)thiamine diphosphate; Arbutin; Arbutin 6-phosphate; Salicin 6-phosphate; Enzyme N6-(lipoyl)lysine; Enzyme N6-(dihydrolipoyl)lysine; [Dihydrolipoyllysine-residue acetyltransferase] S-acetyldihydrolipoyllysine

[Modules complete in this genome]
* Glycolysis, core module involving three-carbon compounds (M00002)
* Gluconeogenesis, oxaloacetate => fructose-6P (M00003)
* Glycolysis (Embden-Meyerhof pathway), glucose => pyruvate (M00001)
* Pyruvate oxidation, pyruvate => acetyl-CoA (M00307)

[Related pathways]
* Citrate cycle (TCA cycle); Pentose phosphate pathway; Starch and sucrose metabolism; Pyruvate metabolism; Propanoate metabolism; Carbon fixation by Calvin cycle
